Organism: Penicillium italicum. Proteins placed by automatic annotation (unreviewed entries).

Member: glutamate synthase (NADH) (EC 1.4.1.14). Genes: PITC_080460 (A0A0A2KTJ7)
  2 L-glutamate + NAD(+) = L-glutamine + 2-oxoglutarate + NADH + H(+) [RHEA:13753]

Pathway: nitrogen metabolism (energy metabolism) in Penicillium italicum.
